One subsystem of EMBL GEMs bacterium 2013Ark19i 2013Arg14, a genome-scale metabolic model of bacterium 2013Ark19i 2013Arg14: 11 reactions and 5 genes.
The model file names no subsystems; reactions are grouped by the subsystem or pathway that their identifiers have in BiGG, VMH, KEGG or MetaCyc, so a group may be only a fragment of its pathway.

1. Murein D,D-carboxypeptidase (murein5p3p) (periplasm), EC 3.4.16.4
   H2O + Two linked disacharide pentapeptide and tripeptide murein units (uncrosslinked, middle of chain) -> D-Alanine + Two linked disacharide tetrapeptide and tripeptide murein units (uncrosslinked, middle of chain)  (periplasm)
   Genes: WP_092402429.1

2. Murein L,D-carboxypeptidase (murein4p3p) (periplasm), EC 3.4.17.13
   H2O + Two linked disacharide tetrapeptide and tripeptide murein units (uncrosslinked, middle of chain) -> D-Alanine + Two linked disacharide tripeptide murein units (uncrosslinked, middle of chain)  (periplasm)

3. Murein polymerizing transglycosylase
   2 Undecaprenyl-diphospho-N-acetylmuramoyl-(N-acetylglucosamine)-L-ala-D-glu-meso-2,6-diaminopimeloyl-D-ala-D-ala [cytosol] -> 2 H+ [cytosol] + 2 Undecaprenyl diphosphate [cytosol] + Two linked disacharide pentapeptide murein units (uncrosslinked, middle of chain) [periplasm]
   Genes: WP_092403106.1 or (WP_092403106.1 and WP_092411141.1)

4. Murein crosslinking transpeptidase 1A:(A2pm->D-ala) (periplasm)
   Two linked disacharide pentapeptide murein units (uncrosslinked, middle of chain) -> D-Alanine + Two disacharide linked murein units, pentapeptide crosslinked tetrapeptide (A2pm->D-ala) (middle of chain)  (periplasm)
   Genes: WP_092401820.1 or WP_092403106.1 or WP_092460697.1

5. Murein D,D-carboxypeptidase (murein5px4p) (periplasm), EC 3.4.16.4
   H2O + Two disacharide linked murein units, pentapeptide crosslinked tetrapeptide (A2pm->D-ala) (middle of chain) -> D-Alanine + Two disacharide linked murein units, tetrapeptide corsslinked tetrapeptide (A2pm->D-ala) (middle of chain)  (periplasm)
   Genes: WP_092402429.1

6. Murein crosslinking transpeptidase 1B:(A2pm->A2pm) (periplasm)
   Two linked disacharide pentapeptide murein units (uncrosslinked, middle of chain) -> D-Alanyl-D-alanine + Two disacharide linked murein units, pentapeptide corsslinked tripeptide (A2pm->A2pm) (middle of chain)  (periplasm)
   Genes: WP_092403106.1

7. Murein D,D-carboxypeptidase (murein5p5p) (periplasm), EC 3.4.16.4
   H2O + Two linked disacharide pentapeptide murein units (uncrosslinked, middle of chain) -> D-Alanine + Two linked disacharide pentapeptide and tetrapeptide murein units (uncrosslinked, middle of chain)  (periplasm)
   Genes: WP_092402429.1

8. Murein D,D-carboxypeptidase (murein5p4p) (periplasm), EC 3.4.16.4
   H2O + Two linked disacharide pentapeptide and tetrapeptide murein units (uncrosslinked, middle of chain) -> D-Alanine + Two linked disacharide tetrapeptide murein units (uncrosslinked, middle of chain)  (periplasm)
   Genes: WP_092402429.1

9. Murein polymerizing transglycosylase 2 (three linked units)
   Undecaprenyl-diphospho-N-acetylmuramoyl-(N-acetylglucosamine)-L-ala-D-glu-meso-2,6-diaminopimeloyl-D-ala-D-ala [cytosol] + Two linked disacharide pentapeptide murein units (uncrosslinked, middle of chain) [periplasm] -> H+ [cytosol] + Undecaprenyl diphosphate [cytosol] + Three linked disacharide pentapeptide murein units (uncrosslinked, middle of chain) [periplasm]
   Genes: WP_092403106.1 or (WP_092403106.1 and WP_092411141.1)

10. Murein crosslinking transpeptidase 1A:(A2pm->D-ala) (periplasm)
   Three linked disacharide pentapeptide murein units (uncrosslinked, middle of chain) -> 2 D-Alanine + Three disacharide linked murein units (pentapeptide crosslinked tetrapeptide (A2pm->D-ala) tetrapeptide corsslinked tetrapeptide (A2pm->D-ala)) (middle of chain)  (periplasm)
   Genes: WP_092401820.1 or WP_092403106.1 or WP_092460697.1

11. Murein D,D-carboxypeptidase (murein5px4px4p) (periplasm), EC 3.4.16.4
   H2O + Three disacharide linked murein units (pentapeptide crosslinked tetrapeptide (A2pm->D-ala) tetrapeptide corsslinked tetrapeptide (A2pm->D-ala)) (middle of chain) -> D-Alanine + Three disacharide linked murein units (tetrapeptide crosslinked tetrapeptide (A2pm->D-ala) & tetrapeptide corsslinked tetrapeptide (A2pm->D-ala)) (middle of chain)  (periplasm)
   Genes: WP_092402429.1

Subsystem: Murein Biosynthesis